MapMan bin: Protein translocation > nucleus > nucleocytoplasmic transport > cargo receptor activities > export karyopherin (XPO7)
Species: Petunia axillaris
Database: MapMan bin assignment (PLAZA 5.0)
Identifier: 23.5.1.2.14
Parent bin: Protein translocation > nucleus > nucleocytoplasmic transport > cargo receptor activities

Genes assigned to this bin (1):
- Peaxi162Scf00139g01028
